Bacterial cellulose biosynthesis in Gibbsiella quercinecans

Class: Glycan metabolism. Proteins placed by automatic annotation (unreviewed entries).

Member: cellulose synthase (UDP-forming) (EC 2.4.1.12). Genes: bcsA (AWC35_10840, A0A250B152), AWC35_17175 (A0A250B3V7)
  [(1->4)-beta-D-glucosyl](n) + UDP-alpha-D-glucose = [(1->4)-beta-D-glucosyl](n+1) + UDP + H(+) [RHEA:19929]
Other members. Genes: AWC35_10830 (A0A250B0U5), AWC35_10835 (A0A250B120), AWC35_17180 (A0A250B428), AWC35_17185 (A0A250B4B3)
